Pathway: Purine metabolism - Candidatus Methanoplasma termitum
KEGG pathway mear00230
Organism: Candidatus Methanoplasma termitum (Prokaryotes > Archaea > Thermoplasmatota > Methanoplasma)
Projected from a reference pathway through KEGG orthologs, so not all of it need apply to this organism.
Class: Metabolism > Nucleotide metabolism

Adenine ribonucleotide biosynthesis, IMP => ADP,ATP (module M00049, complete in this genome):
1. IMP => N6-(1,2-Dicarboxyethyl)-AMP. GTP + IMP + L-Aspartate <=> GDP + Orthophosphate + N6-(1,2-Dicarboxyethyl)-AMP (R01135, EC 6.3.4.4). Catalysed by adenylosuccinate synthase: purA (Mpt1_c06950).
2. N6-(1,2-Dicarboxyethyl)-AMP => AMP. N6-(1,2-Dicarboxyethyl)-AMP <=> Fumarate + AMP (R01083, EC 4.3.2.2). Catalysed by adenylosuccinate lyase: fumC2 (Mpt1_c04990).
3. AMP <=> ADP. ATP + AMP <=> 2 ADP (R00127, EC 2.7.4.3). Catalysed by adenylate kinase: adk (Mpt1_c09070); adenylate kinase: coaE (Mpt1_c11860).
4. ADP <=> ATP. ATP + NDP <=> ADP + Nucleoside triphosphate (R00331, EC 2.7.4.6). Catalysed by nucleoside-diphosphate kinase: ndk (Mpt1_c11420).

De novo purine biosynthesis, PRPP + glutamine => IMP (module M00048, partly present):
1. 5-Phospho-alpha-D-ribose 1-diphosphate + L-Glutamine => 5-Phosphoribosylamine. 5-Phosphoribosylamine + Diphosphate + L-Glutamate <=> L-Glutamine + 5-Phospho-alpha-D-ribose 1-diphosphate + H2O (R01072, EC 2.4.2.14). Catalysed by amidophosphoribosyltransferase: glmS (Mpt1_c08300).
2. 5-Phosphoribosylamine => 5'-Phosphoribosylglycinamide. ATP + 5-Phosphoribosylamine + Glycine <=> ADP + Orthophosphate + 5'-Phosphoribosylglycinamide (R04144, EC 6.3.4.13). Catalysed by phosphoribosylamine---glycine ligase: purD (Mpt1_c13740).
3. 5'-Phosphoribosylglycinamide => 5'-Phosphoribosyl-N-formylglycinamide. 10-Formyltetrahydrofolate + 5'-Phosphoribosylglycinamide <=> Tetrahydrofolate + 5'-Phosphoribosyl-N-formylglycinamide (R04325, EC 2.1.2.2). Catalysed by phosphoribosylglycinamide formyltransferase 1: Mpt1_c00990.
4. 5'-Phosphoribosyl-N-formylglycinamide => 2-(Formamido)-N1-(5'-phosphoribosyl)acetamidine. ATP + 5'-Phosphoribosyl-N-formylglycinamide + L-Glutamine + H2O <=> ADP + Orthophosphate + 2-(Formamido)-N1-(5'-phosphoribosyl)acetamidine + L-Glutamate (R04463, EC 6.3.5.3). Catalysed by phosphoribosylformylglycinamidine synthase subunit PurS: Mpt1_c13300; phosphoribosylformylglycinamidine synthase subunit PurQ / glutaminase: purQ (Mpt1_c13280); phosphoribosylformylglycinamidine synthase subunit PurL: purL1 (Mpt1_c13290).
5. 2-(Formamido)-N1-(5'-phosphoribosyl)acetamidine => Aminoimidazole ribotide. ATP + 2-(Formamido)-N1-(5'-phosphoribosyl)acetamidine <=> ADP + Orthophosphate + Aminoimidazole ribotide (R04208, EC 6.3.3.1). Catalysed by phosphoribosylformylglycinamidine cyclo-ligase: purM (Mpt1_c14130).
6. Aminoimidazole ribotide => 5-Carboxyamino-1-(5-phospho-D-ribosyl)imidazole. Reaction R07404. No gene is listed for this step.
7. 5-Carboxyamino-1-(5-phospho-D-ribosyl)imidazole <=> 1-(5-Phospho-D-ribosyl)-5-amino-4-imidazolecarboxylate (R07405, EC 5.4.99.18). Catalysed by 5-(carboxyamino)imidazole ribonucleotide mutase: purE2 (Mpt1_c12090).
8. 1-(5-Phospho-D-ribosyl)-5-amino-4-imidazolecarboxylate <=> 1-(5'-Phosphoribosyl)-5-amino-4-(N-succinocarboxamide)-imidazole. ATP + 1-(5-Phospho-D-ribosyl)-5-amino-4-imidazolecarboxylate + L-Aspartate <=> ADP + Orthophosphate + 1-(5'-Phosphoribosyl)-5-amino-4-(N-succinocarboxamide)-imidazole (R04591, EC 6.3.2.6). Catalysed by phosphoribosylaminoimidazole-succinocarboxamide synthase: purC (Mpt1_c11990).
9. 1-(5'-Phosphoribosyl)-5-amino-4-(N-succinocarboxamide)-imidazole <=> 1-(5'-Phosphoribosyl)-5-amino-4-imidazolecarboxamide. 1-(5'-Phosphoribosyl)-5-amino-4-(N-succinocarboxamide)-imidazole <=> Fumarate + 1-(5'-Phosphoribosyl)-5-amino-4-imidazolecarboxamide (R04559, EC 4.3.2.2). Catalysed by adenylosuccinate lyase: fumC2.
10. 1-(5'-Phosphoribosyl)-5-amino-4-imidazolecarboxamide => 1-(5'-Phosphoribosyl)-5-formamido-4-imidazolecarboxamide. 10-Formyltetrahydrofolate + 1-(5'-Phosphoribosyl)-5-amino-4-imidazolecarboxamide <=> Tetrahydrofolate + 1-(5'-Phosphoribosyl)-5-formamido-4-imidazolecarboxamide (R04560, EC 2.1.2.3). Catalysed by phosphoribosylaminoimidazolecarboxamide formyltransferase / IMP cyclohydrolase: purH (Mpt1_c12920). Alternatively: Formate + ATP + 1-(5'-Phosphoribosyl)-5-amino-4-imidazolecarboxamide <=> ADP + Orthophosphate + 1-(5'-Phosphoribosyl)-5-formamido-4-imidazolecarboxamide (R06975, EC 6.3.4.23). Catalysed by 5-formaminoimidazole-4-carboxamide-1-(beta)-D-ribofuranosyl 5'-monophosphate synthetase: purP1 (Mpt1_c09180), purP2 (Mpt1_c13110).
11. 1-(5'-Phosphoribosyl)-5-formamido-4-imidazolecarboxamide <=> IMP. IMP + H2O <=> 1-(5'-Phosphoribosyl)-5-formamido-4-imidazolecarboxamide (R01127, EC 3.5.4.10). Catalysed by phosphoribosylaminoimidazolecarboxamide formyltransferase / IMP cyclohydrolase: purH.

Deoxyribonucleotide biosynthesis, ADP/GDP/CDP/UDP => dATP/dGTP/dCTP/dUTP (module M00053, partly present):
1. ADP => dADP. dADP + Thioredoxin disulfide + H2O <=> Thioredoxin + ADP (R02017, EC 1.17.4.1). Catalysed by ribonucleoside-diphosphate reductase alpha chain: Mpt1_c05370.
2. dADP <=> dATP. ATP + dADP <=> ADP + dATP (R01137, EC 2.7.4.6). Catalysed by nucleoside-diphosphate kinase: ndk.
3. New starting compound: GDP => dGDP. dGDP + Thioredoxin disulfide + H2O <=> GDP + Thioredoxin (R02019, EC 1.17.4.1). Catalysed by ribonucleoside-diphosphate reductase alpha chain: Mpt1_c05370.
4. dGDP <=> dGTP. ATP + dGDP <=> ADP + dGTP (R01857, EC 2.7.4.6). Catalysed by nucleoside-diphosphate kinase: ndk.
5. New starting compound: CDP => dCDP. dCDP + Thioredoxin disulfide + H2O <=> Thioredoxin + CDP (R02024, EC 1.17.4.1). Catalysed by ribonucleoside-diphosphate reductase alpha chain: Mpt1_c05370.
6. dCDP => dCTP. ATP + dCDP <=> ADP + dCTP (R02326, EC 2.7.4.6). Catalysed by nucleoside-diphosphate kinase: ndk.
7. New starting compound: UDP => dUDP. dUDP + Thioredoxin disulfide + H2O <=> Thioredoxin + UDP (R02018, EC 1.17.4.1). Catalysed by ribonucleoside-diphosphate reductase alpha chain: Mpt1_c05370.
8. dUDP => dUTP. ATP + dUDP <=> ADP + dUTP (R02331, EC 2.7.4.6). Catalysed by nucleoside-diphosphate kinase: ndk.

Guanine ribonucleotide biosynthesis, IMP => GDP,GTP (module M00050, partly present):
1. IMP => Xanthosine 5'-phosphate. Reaction R01130. No gene is listed for this step.
2. Xanthosine 5'-phosphate => GMP. ATP + Xanthosine 5'-phosphate + Ammonia <=> AMP + Diphosphate + GMP (R01230, EC 6.3.5.2). Catalysed by GMP synthase (glutamine-hydrolysing): guaAA (Mpt1_c12060), guaAB2 (Mpt1_c12080). Alternatively: ATP + Xanthosine 5'-phosphate + L-Glutamine + H2O <=> AMP + Diphosphate + GMP + L-Glutamate (R01231, EC 6.3.5.2). Catalysed by GMP synthase (glutamine-hydrolysing): guaAA, guaAB2.
3. GMP <=> GDP. Reaction R00332. No gene is listed for this step.
4. GDP <=> GTP. ATP + GDP <=> ADP + GTP (R00330, EC 2.7.4.6). Catalysed by nucleoside-diphosphate kinase: ndk.

Further reactions:
* Guanine => Xanthine. Guanine + H2O <=> Xanthine + Ammonia (R01676, EC 3.5.4.3). Catalysed by guanine deaminase: tadA1 (Mpt1_c11020).
* D-Ribose 5-phosphate => 5-Phospho-alpha-D-ribose 1-diphosphate. ATP + D-Ribose 5-phosphate <=> AMP + 5-Phospho-alpha-D-ribose 1-diphosphate (R01049, EC 2.7.6.1). Catalysed by ribose-phosphate pyrophosphokinase: prs (Mpt1_c13340).
* 1-(5'-Phosphoribosyl)-5-amino-4-imidazolecarboxamide <=> 5-Amino-4-imidazolecarboxyamide. 1-(5'-Phosphoribosyl)-5-amino-4-imidazolecarboxamide + Diphosphate <=> 5-Amino-4-imidazolecarboxyamide + 5-Phospho-alpha-D-ribose 1-diphosphate (R04378, EC 2.4.2.7). Catalysed by adenine phosphoribosyltransferase: hpt (Mpt1_c00150).
* dAMP <=> dADP. ATP + dAMP <=> ADP + dADP (R01547, EC 2.7.4.3). Catalysed by adenylate kinase: adk; adenylate kinase: coaE.
* AMP <=> Adenine. AMP + Diphosphate <=> Adenine + 5-Phospho-alpha-D-ribose 1-diphosphate (R00190, EC 2.4.2.7). Catalysed by adenine phosphoribosyltransferase: hpt.
* AMP => Adenine. AMP + Orthophosphate <=> Adenine + D-Ribose 1,5-bisphosphate (R10836, EC 2.4.2.57). Catalysed by AMP phosphorylase: Mpt1_c12740.
* Inosine <=> IMP. ATP + Inosine <=> ADP + IMP (R01131, EC 2.7.1.73). Catalysed by nucleoside kinase: Mpt1_c11870.
* ATP => ADP. ATP + H2O <=> ADP + Orthophosphate (R00086, EC 3.6.1.15). Catalysed by nucleoside-triphosphatase: Mpt1_c06930.
* GMP <=> Guanosine. ATP + Guanosine <=> ADP + GMP (R01228, EC 2.7.1.73). Catalysed by nucleoside kinase: Mpt1_c11870.
* dGTP => dGMP. dGTP + H2O <=> dGMP + Diphosphate (R01855, EC 3.6.1.-). Catalysed by XTP/dITP diphosphohydrolase: Mpt1_c00560.
* N6-Succino-2-amino-2'-deoxyadenylate => dZMP. N6-Succino-2-amino-2'-deoxyadenylate <=> dZMP + Fumarate (R12851, EC 4.3.2.2). Catalysed by adenylosuccinate lyase: fumC2.
* dZDP => dZTP. dZDP + ATP <=> dZTP + ADP (R12853, EC 2.7.4.6). Catalysed by nucleoside-diphosphate kinase: ndk.
* Guanosine 3'-diphosphate 5'-triphosphate <=> Guanosine 3',5'-bis(diphosphate). Guanosine 3'-diphosphate 5'-triphosphate + H2O <=> Guanosine 3',5'-bis(diphosphate) + Orthophosphate (R03409, EC 3.6.1.11, 3.6.1.40). Catalysed by exopolyphosphatase / guanosine-5'-triphosphate,3'-diphosphate pyrophosphatase: gppA (Mpt1_c02090).
* ITP => IDP. ITP + H2O <=> IDP + Orthophosphate (R00719, EC 3.6.1.73). Catalysed by inosine/xanthosine triphosphatase: coaD (Mpt1_c04930).
* IDP <=> ITP. ATP + IDP <=> ADP + ITP (R00722, EC 2.7.4.6). Catalysed by nucleoside-diphosphate kinase: ndk.
* ITP => IMP. ITP + H2O <=> IMP + Diphosphate (R00720, EC 3.6.1.66). Catalysed by XTP/dITP diphosphohydrolase: Mpt1_c00560.
* alpha-D-Ribose 1-phosphate <=> D-Ribose 5-phosphate (R01057, EC 5.4.2.2). Catalysed by phosphomannomutase / phosphoglucomutase: glmM2 (Mpt1_c11280).
* XTP => Xanthosine 5'-phosphate. XTP + H2O <=> Xanthosine 5'-phosphate + Diphosphate (R02720, EC 3.6.1.66). Catalysed by XTP/dITP diphosphohydrolase: Mpt1_c00560.
* dIDP <=> dITP. ATP + dIDP <=> ADP + dITP (R03530, EC 2.7.4.6). Catalysed by nucleoside-diphosphate kinase: ndk.
* dITP => 2'-Deoxyinosine 5'-phosphate. dITP + H2O <=> 2'-Deoxyinosine 5'-phosphate + Diphosphate (R03531, EC 3.6.1.66). Catalysed by XTP/dITP diphosphohydrolase: Mpt1_c00560.

Modules complete in this genome:
* Adenine ribonucleotide biosynthesis, IMP => ADP,ATP (M00049)
* PRPP biosynthesis, ribose-5P => PRPP (M00005)
* Pentose bisphosphate pathway (nucleoside degradation), archaea, nucleoside/NMP => 3-PGA/glycerone phosphate (M00968)
